4 hydroxyphenylacetate catabolism in Maritimibacter alkaliphilus HTCC2654
Subsystem of EMBL GEMs Maritimibacter alkaliphilus HTCC2654, a genome-scale metabolic model of Maritimibacter alkaliphilus HTCC2654. It holds 6 reactions and 6 genes.
The model file names no subsystems; reactions are grouped by the subsystem or pathway that their identifiers have in BiGG, VMH, KEGG or MetaCyc, so a group may be only a fragment of its pathway.

1. 4 hydroxyphenylacetate 3 monooxygenase nadh (HPA3MO), EC 1.14.14.9
   H+ + NADH + O2 + 4-Hydroxyphenylacetate → H2O + NAD+ + 3-4-Dihydroxyphenylacetate  (cytosol)
   Genes: WP_008330092.1

2. 3 4 dihydroxyphenylacetate 2 3 dioxygenase (DHPDO), EC 1.13.11.15
   O2 + 3-4-Dihydroxyphenylacetate → H+ + 2-Hydroxy-5-carboxymethylmuconate-Semialdehyde  (cytosol)
   Genes: WP_008334845.1

3. 4 carboxy 2 hydroxymuconate 6 semialdehyde dehydrogenase (CMCMSAD), EC 1.2.1.60
   H2O + NAD+ + 2-Hydroxy-5-carboxymethylmuconate-Semialdehyde → 2 H+ + NADH + 5-Carboxymethyl-2-hydroxymuconate  (cytosol)
   Genes: WP_008334844.1

4. 5 carboxy 2 oxohept 3 enedioate decarboxylation (OPTCCL)
   H+ + 5-Carboxy-2-oxohept-3-enedioate → CO2 + 2-Hydroxyhepta-2-4-dienedioate  (cytosol)
   Genes: WP_008329932.1

5. 2hh24dd hydratase (2HH24DDH)
   H2O + 2-Hydroxyhepta-2-4-dienedioate → 4-Hydroxy-2-ketopimelate  (cytosol)
   Genes: WP_040885864.1

6. 4h2kpi Lyase (4H2KPILY), EC 4.1.2.52
   4-Hydroxy-2-ketopimelate → Pyruvate + Succinic semialdehyde  (cytosol)
   Genes: WP_008334851.1